Pentose phosphate pathway - Amycolatopsis sp. YIM 10
KEGG pathway amyy00030
Organism: Amycolatopsis sp. YIM 10 (Prokaryotes > Bacteria > Actinomycetota > Amycolatopsis)
Genes are placed on KEGG's reference pathway by orthology. The organism may not use every step.
Class: Metabolism > Carbohydrate metabolism

Pentose phosphate pathway (Pentose phosphate cycle) (module M00004, complete in this genome):
1) beta-D-Glucose 6-phosphate => D-Glucono-1,5-lactone 6-phosphate. beta-D-Glucose 6-phosphate + NADP+ <=> D-Glucono-1,5-lactone 6-phosphate + NADPH + H+ (R02736, EC 1.1.1.363, 1.1.1.49). Catalysed by glucose-6-phosphate 1-dehydrogenase: zwf2 (YIM_18065), zwf1 (YIM_10455). Alternatively: beta-D-Glucose 6-phosphate + NAD+ <=> D-Glucono-1,5-lactone 6-phosphate + NADH + H+ (R10907, EC 1.1.1.363). Catalysed by glucose-6-phosphate 1-dehydrogenase: zwf2, zwf1.
2) D-Glucono-1,5-lactone 6-phosphate => 6-Phospho-D-gluconate. D-Glucono-1,5-lactone 6-phosphate + H2O <=> 6-Phospho-D-gluconate (R02035, EC 3.1.1.31). Catalysed by 6-phosphogluconolactonase: pgl1 (YIM_18055); 6-phosphogluconolactonase: pgl2 (YIM_31585).
3) 6-Phospho-D-gluconate => D-Ribulose 5-phosphate. 6-Phospho-D-gluconate + NADP+ <=> D-Ribulose 5-phosphate + CO2 + NADPH + H+ (R01528, EC 1.1.1.44). Catalysed by 6-phosphogluconate dehydrogenase: gndA (YIM_01870), gntZ (YIM_00020). Alternatively: 6-Phospho-D-gluconate + NAD+ <=> D-Ribulose 5-phosphate + CO2 + NADH + H+ (R10221, EC 1.1.1.343). Catalysed by 6-phosphogluconate dehydrogenase: gndA, gntZ.
4) D-Ribulose 5-phosphate <=> D-Xylulose 5-phosphate (R01529, EC 5.1.3.1). Catalysed by ribulose-phosphate 3-epimerase: rpe (YIM_17920).
5) From the product of step 3: D-Ribulose 5-phosphate <=> D-Ribose 5-phosphate. D-Ribose 5-phosphate <=> D-Ribulose 5-phosphate (R01056, EC 5.3.1.6). Catalysed by ribose 5-phosphate isomerase B: rpiB (YIM_39020), ywlF (YIM_41190).
6) D-Ribose 5-phosphate + D-Xylulose 5-phosphate <=> Sedoheptulose 7-phosphate + D-Glyceraldehyde 3-phosphate. Sedoheptulose 7-phosphate + D-Glyceraldehyde 3-phosphate <=> D-Ribose 5-phosphate + D-Xylulose 5-phosphate (R01641, EC 2.2.1.1). Catalysed by transketolase: tkt (YIM_18080), fas1 (YIM_12630), fas2 (YIM_12635), dxs1 (YIM_20535), dxs2 (YIM_20550), tktB1 (YIM_20555), dxs3 (YIM_30010), tktB2 (YIM_30015).
7) Sedoheptulose 7-phosphate + D-Glyceraldehyde 3-phosphate <=> D-Erythrose 4-phosphate + D-Fructose 6-phosphate (R08575, EC 2.2.1.2). Catalysed by transaldolase: tal (YIM_18075).
8) D-Erythrose 4-phosphate + D-Xylulose 5-phosphate <=> D-Fructose 6-phosphate + D-Glyceraldehyde 3-phosphate. D-Fructose 6-phosphate + D-Glyceraldehyde 3-phosphate <=> D-Erythrose 4-phosphate + D-Xylulose 5-phosphate (R01067, EC 2.2.1.1). Catalysed by transketolase: tkt, fas1, fas2, dxs1, dxs2, tktB1, dxs3, tktB2.
9) D-Fructose 6-phosphate <=> alpha-D-Glucose 6-phosphate. alpha-D-Glucose 6-phosphate <=> D-Fructose 6-phosphate (R13199, EC 5.3.1.9). Catalysed by glucose-6-phosphate isomerase: pgi (YIM_18070).
10) alpha-D-Glucose 6-phosphate <=> beta-D-Glucose 6-phosphate (R02739, EC 5.3.1.9). Catalysed by glucose-6-phosphate isomerase: pgi.

Entner-Doudoroff pathway, glucose-6P => glyceraldehyde-3P + pyruvate (module M00008, complete in this genome):
1) beta-D-Glucose 6-phosphate => D-Glucono-1,5-lactone 6-phosphate. Reaction R02736 (zwf2, zwf1), as in step 1 of module M00004.
2) D-Glucono-1,5-lactone 6-phosphate => 6-Phospho-D-gluconate. Reaction R02035 (pgl1, pgl2), as in step 2 of module M00004.
3) 6-Phospho-D-gluconate => 2-Dehydro-3-deoxy-6-phospho-D-gluconate. 6-Phospho-D-gluconate <=> 2-Dehydro-3-deoxy-6-phospho-D-gluconate + H2O (R02036, EC 4.2.1.12). Catalysed by phosphogluconate dehydratase: edd (YIM_13110).
4) 2-Dehydro-3-deoxy-6-phospho-D-gluconate <=> D-Glyceraldehyde 3-phosphate + Pyruvate (R05605, EC 4.1.2.14). Catalysed by 2-dehydro-3-deoxyphosphogluconate aldolase / (4S)-4-hydroxy-2-oxoglutarate aldolase: eda (YIM_13105).

Formaldehyde assimilation, ribulose monophosphate pathway (module M00345, partly present):
1) D-Ribulose 5-phosphate + Formaldehyde <=> D-arabino-Hex-3-ulose 6-phosphate. Reaction R05338. No gene is listed for this step.
2) D-arabino-Hex-3-ulose 6-phosphate <=> D-Fructose 6-phosphate. Reaction R05339. No gene is listed for this step.
3) D-Fructose 6-phosphate => D-Fructose 1,6-bisphosphate. ATP + D-Fructose 6-phosphate <=> ADP + D-Fructose 1,6-bisphosphate (R00756, EC 2.7.1.11). Catalysed by ATP-dependent phosphofructokinase / diphosphate-dependent phosphofructokinase: pfp (YIM_14165).
4) D-Fructose 1,6-bisphosphate <=> D-Glyceraldehyde 3-phosphate. D-Fructose 1,6-bisphosphate <=> Glycerone phosphate + D-Glyceraldehyde 3-phosphate (R01068, EC 4.1.2.13). Catalysed by fructose-bisphosphate aldolase, class II: fba2 (YIM_46760), fba1 (YIM_03085), fbaA (YIM_24180).

Further reactions:
D-Ribose 5-phosphate <=> 5-Phospho-alpha-D-ribose 1-diphosphate. ATP + D-Ribose 5-phosphate <=> AMP + 5-Phospho-alpha-D-ribose 1-diphosphate (R01049, EC 2.7.6.1). Catalysed by ribose-phosphate pyrophosphokinase: prs (YIM_04725).
2-Dehydro-3-deoxy-D-gluconate => 2-Dehydro-3-deoxy-6-phospho-D-gluconate. ATP + 2-Dehydro-3-deoxy-D-gluconate <=> ADP + 2-Dehydro-3-deoxy-6-phospho-D-gluconate (R01541, EC 2.7.1.45). Catalysed by 2-dehydro-3-deoxygluconokinase: kdgK2 (YIM_20045), kdgK4 (YIM_31565), kdgK5 (YIM_32435).
D-Xylulose 5-phosphate => D-Glyceraldehyde 3-phosphate. D-Xylulose 5-phosphate + Orthophosphate <=> Acetyl phosphate + D-Glyceraldehyde 3-phosphate + H2O (R01621, EC 4.1.2.9). Catalysed by xylulose-5-phosphate/fructose-6-phosphate phosphoketolase: xfp1 (YIM_14865), xfp2 (YIM_22245).
D-Fructose 6-phosphate <=> D-Fructose 1,6-bisphosphate. Diphosphate + D-Fructose 6-phosphate <=> Orthophosphate + D-Fructose 1,6-bisphosphate (R00764, EC 2.7.1.90). Catalysed by ATP-dependent phosphofructokinase / diphosphate-dependent phosphofructokinase: pfp.
D-Fructose 1,6-bisphosphate => D-Fructose 6-phosphate. D-Fructose 1,6-bisphosphate + H2O <=> D-Fructose 6-phosphate + Orthophosphate (R00762, EC 3.1.3.11). Catalysed by fructose-1,6-bisphosphatase II: glpX (YIM_05250).
alpha-D-Glucose 6-phosphate <=> beta-D-Fructose 6-phosphate (R02740, EC 5.3.1.9). Catalysed by glucose-6-phosphate isomerase: pgi.
D-Gluconic acid => 6-Phospho-D-gluconate. ATP + D-Gluconic acid <=> ADP + 6-Phospho-D-gluconate (R01737, EC 2.7.1.12). Catalysed by gluconokinase: gntK2 (YIM_41900), gntK1 (YIM_19955).
D-Glucono-1,5-lactone => D-Gluconic acid. D-Glucono-1,5-lactone + H2O <=> D-Gluconic acid (R01519, EC 3.1.1.17). Catalysed by gluconolactonase: gnl1 (YIM_09545).
D-Ribose <=> D-Ribose 5-phosphate. ATP + D-Ribose <=> ADP + D-Ribose 5-phosphate (R01051, EC 2.7.1.15). Catalysed by ribokinase: rbsK3 (YIM_48065), rbsK1 (YIM_20705).
2-Deoxy-D-ribose 5-phosphate <=> D-Glyceraldehyde 3-phosphate. 2-Deoxy-D-ribose 5-phosphate <=> D-Glyceraldehyde 3-phosphate + Acetaldehyde (R01066, EC 4.1.2.4). Catalysed by deoxyribose-phosphate aldolase: deoC (YIM_43190).
Deoxyribose <=> 2-Deoxy-D-ribose 5-phosphate. 2-Deoxy-D-ribose 5-phosphate + ADP <=> Deoxyribose + ATP (R02750, EC 2.7.1.15). Catalysed by ribokinase: rbsK3, rbsK1.

Modules complete in this genome:
Pentose phosphate pathway (Pentose phosphate cycle) (M00004)
PRPP biosynthesis, ribose-5P => PRPP (M00005)
Pentose phosphate pathway, oxidative phase, glucose-6P => ribulose-5P (M00006)
Pentose phosphate pathway, non-oxidative phase, fructose-6P => ribose-5P (M00007)
Entner-Doudoroff pathway, glucose-6P => glyceraldehyde-3P + pyruvate (M00008)
